Organism: Acer truncatum
Source: MapMan bin assignment (PLAZA 5.0)

Genes assigned to this bin (4):
Atru.chr7.1087, Atru.chr7.1088, Atru.chr5.601, Atru.chr7.1086

MapMan bin: Lipid metabolism > sphingolipid biosynthesis > delta-8 sphingolipid desaturase (SLD)
Identifier: 5.4.10
Parent bin: Lipid metabolism > sphingolipid biosynthesis
